C21-steroid hormone metabolism in Machaerirhynchus nigripectus

Class: Lipid metabolism. Proteins placed by automatic annotation (unreviewed entries).

Member: cholesterol monooxygenase (side-chain-cleaving) (EC 1.14.15.6). Genes: Cyp11a1 (MACNIG_R04421, A0A7K6IPU3)
  6 reduced [adrenodoxin] + cholesterol + 3 O2 + 6 H(+) = 4-methylpentanal + pregnenolone + 6 oxidized [adrenodoxin] + 4 H2O [RHEA:35739]
